One subsystem of EMBL GEMs Kibdelosporangium phytohabitans KLBMP1111, a genome-scale metabolic model of Kibdelosporangium phytohabitans KLBMP1111: 6 reactions and 8 genes.
The model file names no subsystems; reactions are grouped by the subsystem or pathway that their identifiers have in BiGG, VMH, KEGG or MetaCyc, so a group may be only a fragment of its pathway.

- Acetyl-CoA + Glyoxylate + H2O -> CoA + H+ + L-Malate in the cytosol. Malate synthase (EC 2.3.3.9), encoded by WP_054297394.1.
- L-Malate + NAD+ -> CO2 + NADH + Pyruvate in the cytosol. Malic enzyme (NAD) (EC 1.1.1.39), encoded by WP_054295441.1.
- L-Malate + NADP+ -> CO2 + NADPH + Pyruvate in the cytosol. Malic enzyme (NADP) (EC 1.1.1.40), encoded by WP_054287985.1 or WP_054295441.1.
- H2O + Diphosphate -> H+ + 2 Phosphate in the cytosol. Inorganic diphosphatase (EC 3.6.1.1), encoded by WP_054287858.1 or WP_054288508.1 or WP_054291631.1 or WP_083472564.1.
- H2O + Inorganic triphosphate -> H+ + Phosphate + Diphosphate in the cytosol. Inorganic triphosphatase (EC 3.6.1.25), encoded by WP_054288508.1 or WP_054291631.1.
- ATP + Oxaloacetate -> ADP + CO2 + Phosphoenolpyruvate in the cytosol. Phosphoenolpyruvate carboxykinase (EC 4.1.1.49), encoded by WP_054296227.1.

Subsystem: Anaplerotic Reactions